MapMan bin: Chromatin organisation > nucleosome remodeling > SWR1 chromatin remodeling complex > SWR1/NuA4-complexes shared module > component YAF9
Species: Eragrostis curvula
Database: MapMan bin assignment (PLAZA 5.0)
Identifier: 12.4.4.7.2
Parent bin: Chromatin organisation > nucleosome remodeling > SWR1 chromatin remodeling complex > SWR1/NuA4-complexes shared module

Genes assigned to this bin (1):
- EJB05_46408
